FMN biosynthesis in Nonomuraea jabiensis

Class: Cofactor biosynthesis. Proteins placed by automatic annotation (unreviewed entries).

Sub-pathway: FMN from riboflavin (ATP route)
Step 1 of 1: riboflavin kinase (EC 2.7.1.26); FAD synthase (EC 2.7.7.2). Genes: HD596_005099 (A0A7W9G724)
  riboflavin + ATP = FMN + ADP + H(+) [RHEA:14357]
  FMN + ATP + H(+) = FAD + diphosphate [RHEA:17237]
